Organism: Spirodela polyrhiza
Source: MapMan bin assignment (PLAZA 5.0)

Cytosolic (1):
Spipo15G0035800

Plastidial (1):
Spipo3G0057500

MapMan bin: Nutrient uptake > nitrogen assimilation > ammonium assimilation > glutamine synthetase activities
Identifier: 25.1.4.1
Parent bin: Nutrient uptake > nitrogen assimilation > ammonium assimilation
Child terms with annotated genes: Nutrient uptake > nitrogen assimilation > ammonium assimilation > glutamine synthetase activities > cytosolic glutamine synthetase (GLN1) (1); Nutrient uptake > nitrogen assimilation > ammonium assimilation > glutamine synthetase activities > plastidial glutamine synthetase (GLN2) (1)
